Glycogen biosynthesis in Novacetimonas cocois

Class: Glycan biosynthesis. Proteins placed by automatic annotation (unreviewed entries).

Member: starch synthase (EC 2.4.1.21). Genes: glgA (NJLHNGOC_03220, A0A365Z167)
  [(1->4)-alpha-D-glucosyl](n) + ADP-alpha-D-glucose = [(1->4)-alpha-D-glucosyl](n+1) + ADP + H(+) [RHEA:18189]
Other members. Genes: glgB (NJLHNGOC_07680, A0A365YWT2)
